Nicotinate and nicotinamide metabolism - Asticcacaulis sp. ZE23SCel15
KEGG pathway asti00760
Organism: Asticcacaulis sp. ZE23SCel15 (Prokaryotes > Bacteria > Alphaproteobacteria > Asticcacaulis)
The steps and any description are KEGG's general ones. This genome's genes are matched to them by orthology.
Class: Metabolism > Metabolism of cofactors and vitamins

[NAD biosynthesis, aspartate => quinolinate => NAD (module M00115, complete in this genome)]
1) L-Aspartate => Iminoaspartate. L-Aspartate + Oxygen <=> Iminoaspartate + Hydrogen peroxide (R00481, EC 1.4.3.16). Catalysed by L-aspartate oxidase: Q1W73_08815.
2) Iminoaspartate => Quinolinate. Quinolinate + 2 H2O + Orthophosphate <=> Iminoaspartate + Glycerone phosphate (R04292, EC 2.5.1.72). Catalysed by quinolinate synthase: nadA (Q1W73_08820).
3) Quinolinate => Nicotinate D-ribonucleotide. Nicotinate D-ribonucleotide + Diphosphate + CO2 <=> Quinolinate + 5-Phospho-alpha-D-ribose 1-diphosphate (R03348, EC 2.4.2.19). Catalysed by nicotinate-nucleotide pyrophosphorylase (carboxylating): nadC (Q1W73_08810).
4) Nicotinate D-ribonucleotide <=> Deamino-NAD+. ATP + Nicotinate D-ribonucleotide <=> Diphosphate + Deamino-NAD+ (R03005, EC 2.7.7.18). Catalysed by nicotinate-nucleotide adenylyltransferase: Q1W73_03975.
5) Deamino-NAD+ => NAD+. ATP + Deamino-NAD+ + L-Glutamine + H2O <=> AMP + Diphosphate + NAD+ + L-Glutamate (R00257, EC 6.3.5.1). Catalysed by NAD+ synthase (glutamine-hydrolysing): Q1W73_03095.

[Further reactions]
- Succinate semialdehyde => Succinate. Succinate semialdehyde + NAD+ + H2O <=> Succinate + NADH + H+ (R00713, EC 1.2.1.16). Catalysed by succinate-semialdehyde dehydrogenase / glutarate-semialdehyde dehydrogenase: Q1W73_07300, Q1W73_16970.
- Succinate semialdehyde => Succinate. Succinate semialdehyde + NADP+ + H2O <=> Succinate + NADPH + H+ (R00714, EC 1.2.1.16, 1.2.1.79). Catalysed by succinate-semialdehyde dehydrogenase / glutarate-semialdehyde dehydrogenase: Q1W73_07300, Q1W73_16970.
- Nicotinate D-ribonucleotide => Nicotinate D-ribonucleoside. Nicotinate D-ribonucleotide + H2O <=> Nicotinate D-ribonucleoside + Orthophosphate (R03346, EC 3.1.3.5). Catalysed by 5'/3'-nucleotidase: surE (Q1W73_14500).
- Deamino-NAD+ => Nicotinate D-ribonucleotide. Deamino-NAD+ + H2O <=> AMP + Nicotinate D-ribonucleotide (R03004, EC 3.6.1.9). Catalysed by nucleoside triphosphate diphosphatase: mazG (Q1W73_13260).
- NAD+ => Nicotinamide D-ribonucleotide. NAD+ + H2O <=> AMP + Nicotinamide D-ribonucleotide (R00103, EC 3.6.1.9). Catalysed by nucleoside triphosphate diphosphatase: mazG.
- Nicotinamide D-ribonucleotide <=> NAD+. ATP + Nicotinamide D-ribonucleotide <=> Diphosphate + NAD+ (R00137, EC 2.7.7.18). Catalysed by nicotinate-nucleotide adenylyltransferase: Q1W73_03975.
- NAD+ => NADP+. ATP + NAD+ <=> ADP + NADP+ (R00104, EC 2.7.1.23). Catalysed by NAD+ kinase: Q1W73_11165.
- NAD+ => Nicotinamide. NAD+ + Histone N6-acetyl-L-lysine + H2O <=> Nicotinamide + Histone-L-lysine + O-Acetyl-ADP-ribose + H+ (R10633, EC 2.3.1.286). Catalysed by NAD-dependent protein deacetylase/lipoamidase: cobB (Q1W73_07140).
- NAD+ => Nicotinamide. NAD+ + Protein N6-acetyl-L-lysine + H2O <=> Nicotinamide + Protein lysine + O-Acetyl-ADP-ribose + H+ (R10634, EC 2.3.1.286). Catalysed by NAD-dependent protein deacetylase/lipoamidase: cobB.
- NAD+ <=> NADP+. NADPH + NAD+ + H+ <=> NADP+ + NADH + H+ (R13176, EC 7.1.1.1). Catalysed by proton-translocating NAD(P)+ transhydrogenase subunit alpha: Q1W73_00525, Q1W73_00535; proton-translocating NAD(P)+ transhydrogenase subunit beta: Q1W73_00540.
- Nicotinamide D-ribonucleotide => Nicotinate D-ribonucleotide. Nicotinamide D-ribonucleotide + H2O <=> Nicotinate D-ribonucleotide + Ammonia (R02322, EC 3.5.1.42). Catalysed by nicotinamide-nucleotide amidase: Q1W73_13325.
- Nicotinamide D-ribonucleotide => Nicotinamide-beta-riboside. Nicotinamide D-ribonucleotide + H2O <=> Nicotinamide-beta-riboside + Orthophosphate (R02323, EC 3.1.3.5). Catalysed by 5'/3'-nucleotidase: surE.

[Modules complete in this genome]
- NAD biosynthesis, aspartate => quinolinate => NAD (M00115)
